Pathway: Two-component system - Acinetobacter thermotolerans
KEGG pathway atv02020
Organism: Acinetobacter thermotolerans (Prokaryotes > Bacteria > other Gammaproteobacteria > Acinetobacter)
Derived from the reference map by orthology, which does not show that the pathway is active here.
Only part of this genome's gene assignments is listed here.
Class: Environmental Information Processing > Signal transduction

Interactions and regulation (reference wiring, genes placed by orthology):
  Key: -> activation, -| inhibition, => induced expression, =| repressed expression, --- binding, -+- dissociation, ..> indirect effect, -/- lost interaction, ... state change.
  Orthophosphate is linked to phoR (relation type not given)
  phoR -> phoB (phosphorylation)
  Potassium cation is linked to ABEF79_01505 [envZ] (relation type not given)
  ABEF79_01505 [envZ] -> ompR (phosphorylation)
  bfmS -> bfmR (phosphorylation)
  Nitrogen is linked to glnL (relation type not given)
  glnL -> glnG (phosphorylation)
  glnG => glnA/glnT

Genes:
  cydX (ABEF79_08320): cytochrome bd-I ubiquinol oxidase subunit X [K00424; EC 7.1.1.7]
  cydB (ABEF79_08315): cytochrome bd ubiquinol oxidase subunit II [K00426; EC 7.1.1.7]
  cydB (ABEF79_11915): cytochrome bd ubiquinol oxidase subunit II [K00426; EC 7.1.1.7]
  cydB (ABEF79_16345): cytochrome bd ubiquinol oxidase subunit II [K00426; EC 7.1.1.7]
  ABEF79_03110: acetyl-CoA C-acetyltransferase [K00626; EC 2.3.1.9]
  glnD (ABEF79_05570): [protein-PII] uridylyltransferase [K00990; EC 2.7.7.59]
  wecB (ABEF79_15600): UDP-N-acetylglucosamine 2-epimerase (non-hydrolysing) [K01791; EC 5.1.3.14]
  glnA (ABEF79_10740): glutamine synthetase [K01915; EC 6.3.1.2]
  glnT (ABEF79_16215): glutamine synthetase [K01915; EC 6.3.1.2]
  dnaA (ABEF79_00005): chromosomal replication initiator protein [K02313]
  pilG (ABEF79_03685): twitching motility two-component system response regulator PilG [K02657]
  csrA (ABEF79_05375): carbon storage regulator [K03563]
  uraH (ABEF79_00525): 5-hydroxyisourate hydrolase [K07127; EC 3.5.2.17]
  uraH (ABEF79_05510): 5-hydroxyisourate hydrolase [K07127; EC 3.5.2.17]
  phoR (ABEF79_15090): two-component system, OmpR family, phosphate regulon sensor histidine kinase PhoR [K07636; EC 2.7.13.3]
  ABEF79_01505: ATP-binding protein [K07638; EC 2.7.13.3]
  bfmS (ABEF79_03415): two-component system, OmpR family, sensor histidine kinase RstB [K07639; EC 2.7.13.3]
  baeS (ABEF79_12830): two-component system, OmpR family, sensor histidine kinase BaeS [K07642; EC 2.7.13.3]
  phoB (ABEF79_15085): two-component system, OmpR family, phosphate regulon response regulator PhoB [K07657]
  ompR (ABEF79_01510): two-component system, OmpR family, phosphate regulon response regulator OmpR [K07659]
  bfmR (ABEF79_03410): two-component system, OmpR family, response regulator RstA [K07661]
  glnL (ABEF79_09385): two-component system, NtrC family, nitrogen regulation sensor histidine kinase GlnL [K07708; EC 2.7.13.3]
  glnG (ABEF79_09390): two-component system, NtrC family, nitrogen regulation response regulator GlnG [K07712]
  ABEF79_01260: histidine kinase [K08082; EC 2.7.13.3]
  ABEF79_05600: Crp/Fnr family transcriptional regulator [K10914]
  ABEF79_04585: TolC family protein [K12340]
